MapMan bin: Protein homeostasis > proteolysis > metallopeptidase activities > carboxypeptidase activities > M14-class carboxypeptidase (SOL)
Species: Ceratophyllum demersum
Database: MapMan bin assignment (PLAZA 5.0)
Identifier: 19.4.5.7.2
Parent bin: Protein homeostasis > proteolysis > metallopeptidase activities > carboxypeptidase activities

Genes assigned to this bin (1):
- CDE04G2034
